Organism: Musa acuminata
Source: MapMan bin assignment (PLAZA 5.0)

Genes assigned to this bin (1):
- Ma04_g37830

MapMan bin: Protein biosynthesis > aminoacyl-tRNA synthetase activities > glutamyl-tRNA-dependent amidotransferase complex > component GatC
Identifier: 17.2.8.3
Parent bin: Protein biosynthesis > aminoacyl-tRNA synthetase activities > glutamyl-tRNA-dependent amidotransferase complex
